Protein pupylation in Quadrisphaera granulorum

Class: Protein modification. Proteins placed by automatic annotation (unreviewed entries).

Other members. Genes: pafA (BXY45_11470, A0A316A668)
